Coenzyme A biosynthesis in Weizmannia acidilactici

Class: Cofactor biosynthesis. Proteins placed by automatic annotation (unreviewed entries).

Sub-pathway: CoA from (R)-pantothenate
Step 1 of 5: pantothenate kinase (EC 2.7.1.33). Genes: coaX (BpJC7_25270, A0A5J4JQ87)
  (R)-pantothenate + ATP = (R)-4'-phosphopantothenate + ADP + H(+) [RHEA:16373]
Step 3 of 5: phosphopantothenoylcysteine decarboxylase (EC 4.1.1.36); phosphopantothenate--cysteine ligase (CTP) (EC 6.3.2.5). Genes: dfp (BpJC7_17200, A0A5J4JJ76)
  N-[(R)-4-phosphopantothenoyl]-L-cysteine + H(+) = (R)-4'-phosphopantetheine + CO2 [RHEA:16793]
  (R)-4'-phosphopantothenate + L-cysteine + CTP = N-[(R)-4-phosphopantothenoyl]-L-cysteine + CMP + diphosphate + H(+) [RHEA:19397]
Step 4 of 5: pantetheine-phosphate adenylyltransferase (EC 2.7.7.3). Genes: coaD (BpJC7_23300, A0A5J4JKY2)
  (R)-4'-phosphopantetheine + ATP + H(+) = 3'-dephospho-CoA + diphosphate [RHEA:19801]
Step 5 of 5: dephospho-CoA kinase (EC 2.7.1.24). Genes: coaE (BpJC7_14820, A0A5J4JFE6)
  3'-dephospho-CoA + ATP = ADP + CoA + H(+) [RHEA:18245]
